MapMan bin: RNA processing > organelle machinery > RNA modification > C-to-U RNA editing > PPR-type RNA editing factor activities > RNA editing factor (OTP71)
Species: Quercus lobata
Database: MapMan bin assignment (PLAZA 5.0)
Identifier: 16.11.3.3.4.27
Parent bin: RNA processing > organelle machinery > RNA modification > C-to-U RNA editing > PPR-type RNA editing factor activities

Genes assigned to this bin (2):
- QL08p034017
- QL10p008020
